A KEGG organism pathway
Organism: Edwardsiella anguillarum (Prokaryotes > Bacteria > Enterobacteria > Edwardsiella)
The steps and any description are KEGG's general ones. This genome's genes are matched to them by orthology.

Genes
rpsA (ETEE_0161): 30S ribosomal protein S1 [K02945]
rpsB (ETEE_2498): 30S ribosomal protein S2, putative [K02967]
rpsC (ETEE_1451): 30S ribosomal protein S3 [K02982]
rpsD (ETEE_1435): 30S ribosomal protein S4, putative [K02986]
rpsE (ETEE_1440): 30S ribosomal protein S5, putative [K02988]
rpsF (ETEE_2122): 30S ribosomal protein S6, putative [K02990]
rpsG (ETEE_1461): 30S ribosomal protein S7 [K02992]
rpsH (ETEE_1443): 30S ribosomal protein S8 [K02994]
rpsI (ETEE_2276): 30S ribosomal protein S9 [K02996]
rpsJ (ETEE_1458): 30S ribosomal protein S10 [K02946]
rpsL (ETEE_1462): 30S ribosomal subunit protein S12 [K02950]
rpsM (ETEE_1436): 30S ribosomal protein S13, putative [K02952]
rpsN (ETEE_1444): 30S ribosomal protein S14 [K02954]
rpsO (ETEE_2168): 30S ribosomal protein S15, putative [K02956]
rpsP (ETEE_1071): ribosomal protein S16 [K02959]
rpsQ (ETEE_1448): 30S ribosomal protein S17 [K02961]
rpsR (ETEE_2124): 30S ribosomal protein S18 [K02963]
rpsS (ETEE_1453): 30S ribosomal protein S19 [K02965]
rpsT (ETEE_2343): 30S ribosomal protein S20 [K02968]
rpsU (ETEE_2216): SSU ribosomal protein S21p [K02970]
rplA (ETEE_1932): 50S ribosomal protein L1 [K02863]
rplB (ETEE_1454): 50S ribosomal protein L2 [K02886]
rplC (ETEE_1457): 50S ribosomal protein L3 [K02906]
rplD (ETEE_1456): 50S ribosomal protein L4 [K02926]
rplE (ETEE_1445): 50S ribosomal protein L5 [K02931]
rplF (ETEE_1442): 50S ribosomal protein L6 [K02933]
rplI (ETEE_2125): 50S ribosomal protein L9 [K02939]
rplJ (ETEE_1933): 50S ribosomal protein L10 [K02864]
rplK (ETEE_1931): 50S ribosomal protein L11, putative [K02867]
rplM (ETEE_2275): 50S ribosomal protein L13, putative [K02871]
rplN (ETEE_1447): 50S ribosomal protein L14 [K02874]
rplO (ETEE_1438): 50S ribosomal protein L15 [K02876]
rplP (ETEE_1450): 50S ribosomal protein L16 [K02878]
rplQ (ETEE_1433): 50S ribosomal protein L17 [K02879]
rplR (ETEE_1441): 50S ribosomal protein L18, putative [K02881]
rplS (ETEE_1068): 50S ribosomal protein L19, putative [K02884]
rplT (ETEE_3856): 50S ribosomal protein L20 [K02887]
rplU (ETEE_2148): 50S ribosomal protein L21 [K02888]
rplV (ETEE_1452): 50S ribosomal protein L22 [K02890]
rplW (ETEE_1455): 50S ribosomal protein L23 [K02892]
rplX (ETEE_1446): 50S ribosomal protein L24 [K02895]
rplY (ETEE_0338): 50S ribosomal protein L25 [K02897]
rpmA (ETEE_2149): 50s ribosomal protein l27 [K02899]
rpmB (ETEE_1827): 50S ribosomal protein L28, putative [K02902]
rpmC (ETEE_1449): 50S ribosomal protein L29 [K02904]
rpmD (ETEE_1439): 50S ribosomal protein L30 , putative [K02907]
rpmE (ETEE_1649): 50S ribosomal protein L31 [K02909]
rpmF (ETEE_0093): 50S ribosomal protein L32 [K02911]
rpmG (ETEE_1828): 50S ribosomal protein L33 [K02913]
rpmH (ETEE_1779): 50S ribosomal protein L34, putative [K02914]
rpmI (ETEE_3857): 50S ribosomal protein L35, putative [K02916]
rpmJ (ETEE_4020): 50S ribosomal protein L36 [K02919]
ETEE_r014: 16S ribosomal RNA [K01977]
ETEE_r009: 16S ribosomal RNA [K01977]
ETEE_r020: 16S ribosomal RNA [K01977]
ETEE_r003: 16S ribosomal RNA [K01977]
ETEE_r006: 16S ribosomal RNA [K01977]
ETEE_r013: 16S ribosomal RNA [K01977]
ETEE_r017: 16S ribosomal RNA [K01977]
ETEE_r012: 23S ribosomal RNA [K01980]
ETEE_r021: 23S ribosomal RNA [K01980]
ETEE_r005: 23S ribosomal RNA [K01980]
ETEE_r015: 23S ribosomal RNA [K01980]
ETEE_r018: 23S ribosomal RNA [K01980]
ETEE_r008: 23S ribosomal RNA [K01980]
ETEE_r002: 23S ribosomal RNA [K01980]
ETEE_r001: 5S ribosomal RNA [K01985]
ETEE_r022: 5S ribosomal RNA [K01985]
ETEE_r004: 5S ribosomal RNA [K01985]
ETEE_r019: 5S ribosomal RNA [K01985]
ETEE_r016: 5S ribosomal RNA [K01985]
ETEE_r011: 5S ribosomal RNA [K01985]
ETEE_r007: 5S ribosomal RNA [K01985]
ETEE_r010: 5S ribosomal RNA [K01985]

This pathway is Ribosome - Edwardsiella anguillarum.
KEGG pathway ete03010
Class: Genetic Information Processing > Translation
